Organism: Pseudidiomarina donghaiensis. Proteins placed by automatic annotation (unreviewed entries).

Sub-pathway: 7,8-diaminononanoate from 8-amino-7-oxononanoate (SAM route)
Step 1 of 1: adenosylmethionine--8-amino-7-oxononanoate transaminase (EC 2.6.1.62). Genes: bioA (CWE24_05045, A0A432XMW4)
  (8S)-8-amino-7-oxononanoate + S-adenosyl-L-methionine = S-adenosyl-4-methylsulfanyl-2-oxobutanoate + (7R,8S)-7,8-diammoniononanoate [RHEA:16861]

Sub-pathway: biotin from 7,8-diaminononanoate
Step 1 of 2: dethiobiotin synthase (EC 6.3.3.3). Genes: bioD (CWE24_05065, A0A432XMB9)
  (7R,8S)-7,8-diammoniononanoate + CO2 + ATP = (4R,5S)-dethiobiotin + ADP + phosphate + 3 H(+) [RHEA:15805]
Step 2 of 2: biotin synthase (EC 2.8.1.6). Genes: bioB (CWE24_05050, A0A432XMC5)
  (4R,5S)-dethiobiotin + (sulfur carrier)-SH + 2 reduced [2Fe-2S]-[ferredoxin] + 2 S-adenosyl-L-methionine = (sulfur carrier)-H + biotin + 2 5'-deoxyadenosine + 2 L-methionine + 2 oxidized [2Fe-2S]-[ferredoxin] [RHEA:22060]

Not placed at a step:
Member: pimeloyl-[acyl-carrier protein] methyl ester esterase (EC 3.1.1.85). Genes: bioH (CWE24_00445, A0A432XJU6)
  6-carboxyhexanoyl-[ACP] methyl ester + H2O = 6-carboxyhexanoyl-[ACP] + methanol + H(+) [RHEA:42700]

Pathway: biotin biosynthesis (cofactor biosynthesis) in Pseudidiomarina donghaiensis.
